Thiamine metabolism in unclassified Prevotella (metagenomic species pangenome msp_0918)
Subsystem of Gut microbiome atlas model msp_0918, a genome-scale metabolic model of unclassified Prevotella (metagenomic species pangenome msp_0918). It holds 10 reactions.
The model file names no subsystems; reactions are grouped by the subsystem or pathway that their identifiers have in BiGG, VMH, KEGG or MetaCyc, so a group may be only a fragment of its pathway.

1. ATP:4-amino-5-hydroxymethyl-2-methylpyrimidine 5-phosphotransferase (rxn02484), EC 2.7.1.49
   ATP + Toxopyrimidine → ADP + 4-Amino-5-phosphomethyl-2-methylpyrimidine  (cytosol)

2. ATP:4-amino-2-methyl-5-phosphomethylpyrimidine phosphotransferase (rxn03108), EC 2.7.4.7
   ATP + 4-Amino-5-phosphomethyl-2-methylpyrimidine ⇌ ADP + 4-Amino-2-methyl-5-diphosphomethylpyrimidine  (cytosol)

3. 2-Methyl-4-amino-5-hydroxymethylpyrimidine-diphosphate:4-methyl-5- (rxn02305), EC 2.5.1.3
   H+ + 4-Methyl-5--2-phosphoethyl-thiazole + 4-Amino-2-methyl-5-diphosphomethylpyrimidine ⇌ PPi + Thiamine phosphate  (cytosol)

4. ATP:thiamin-phosphate phosphotransferase (rxn00438), EC 2.7.4.16
   ATP + Thiamine phosphate ⇌ ADP + TPP  (cytosol)

5. Thiamin diphosphate phosphohydrolase (rxn00436), EC 3.6.1.15
   H2O + TPP → Phosphate + H+ + Thiamine phosphate  (cytosol)

6. thiamin phosphatase, extracellular (rxn01539), EC 3.1.3.-, 3.1.3.2
   H2O + Thiamine phosphate → Phosphate + H+ + Thiamin  (cytosol)

7. ATP:thiamin pyrophosphotransferase (rxn00440), EC 2.7.6.2
   ATP + Thiamin → AMP + TPP  (cytosol)

8. ATP:thiamin pyrophosphotransferase (rxn00437), EC 2.7.4.15, 2.7.6.2
   ATP + TPP ⇌ ADP + Thiamin triphosphate  (cytosol)

9. 1-Deoxy-D-xylulose-5-phosphate pyruvate-lyase (carboxylating) (rxn03909), EC 2.2.1.7
   Pyruvate + H+ + Glyceraldehyde3-phosphate → CO2 + 1-deoxy-D-xylulose5-phosphate  (cytosol)

10. L-cysteine:[ThiI] sulfurtransferase (rxn07292), EC 2.8.1.7
   L-Cysteine + C15811 ⇌ L-Alanine + C15812  (cytosol)